Carbohydrate metabolism > nucleotide sugar biosynthesis > UDP-D-xylose biosynthesis > UDP-D-apiose / UPD-D-xylose synthetase
Miscanthus sinensis, MapMan bin assignment (PLAZA 5.0)

Identifier: 3.13.5.2
Parent bin: Carbohydrate metabolism > nucleotide sugar biosynthesis > UDP-D-xylose biosynthesis

Genes assigned to this bin (2):
- Misin06G385800
- MisinT217500
